L-methionine biosynthesis via de novo pathway in Synergistes jonesii

Class: Amino-acid biosynthesis. Proteins placed by automatic annotation (unreviewed entries).

Sub-pathway: L-homoserine from L-aspartate
Step 1 of 3: aspartate kinase (EC 2.7.2.4). Genes: EH55_03440 (A0A073IQC0)
  L-aspartate + ATP = 4-phospho-L-aspartate + ADP [RHEA:23776]
Step 2 of 3: aspartate-semialdehyde dehydrogenase (EC 1.2.1.11). Genes: asd (EH55_03445, A0A073IS07)
  L-aspartate 4-semialdehyde + phosphate + NADP(+) = 4-phospho-L-aspartate + NADPH + H(+) [RHEA:24284]
Step 3 of 3: homoserine dehydrogenase (EC 1.1.1.3). Genes: EH55_01720 (A0A073IVE6)
  L-homoserine + NADP(+) = L-aspartate 4-semialdehyde + NADPH + H(+) [RHEA:15761]

Sub-pathway: L-methionine from L-homocysteine (MetH route)
Step 1 of 1: methionine synthase (EC 2.1.1.13). Genes: EH55_12760 (A0A073IUM3)
  (6S)-5-methyl-5,6,7,8-tetrahydrofolate + L-homocysteine = (6S)-5,6,7,8-tetrahydrofolate + L-methionine [RHEA:11172]

Sub-pathway: O-acetyl-L-homoserine from L-homoserine
Step 1 of 1: homoserine O-acetyltransferase (EC 2.3.1.31). Genes: metXA (EH55_09155, A0A073IPU6)
  L-homoserine + acetyl-CoA = O-acetyl-L-homoserine + CoA [RHEA:13701]

Not placed at a step:
Other members. Genes: EH55_11165 (A0A073IPJ0)
